L-methionine biosynthesis via de novo pathway in Escherichia coli O139:H28 str. E24377A

Class: Amino-acid biosynthesis. Proteins placed by automatic annotation (unreviewed entries).

Sub-pathway: L-homoserine from L-aspartate
Step 1 of 3: aspartate kinase (EC 2.7.2.4). Genes: lysC (EcE24377A_4572, A7ZUP2)
  L-aspartate + ATP = 4-phospho-L-aspartate + ADP [RHEA:23776]
Step 1 of 3: aspartate kinase (EC 2.7.2.4); homoserine dehydrogenase (EC 1.1.1.3). Genes: thrA (EcE24377A_0001, A7ZH91), metL (EcE24377A_4480, A7ZUF9)
  L-aspartate + ATP = 4-phospho-L-aspartate + ADP [RHEA:23776]
  L-homoserine + NAD(+) = L-aspartate 4-semialdehyde + NADH + H(+) [RHEA:15757]
  L-homoserine + NADP(+) = L-aspartate 4-semialdehyde + NADPH + H(+) [RHEA:15761]
Step 2 of 3: aspartate-semialdehyde dehydrogenase (EC 1.2.1.11). Genes: asd (EcE24377A_3912, A7ZSW6)
  L-aspartate 4-semialdehyde + phosphate + NADP(+) = 4-phospho-L-aspartate + NADPH + H(+) [RHEA:24284]

Sub-pathway: L-methionine from L-homocysteine (MetH route)
Step 1 of 1: methionine synthase (EC 2.1.1.13). Genes: metH (EcE24377A_4563, A7ZUN3)
  (6S)-5-methyl-5,6,7,8-tetrahydrofolate + L-homocysteine = (6S)-5,6,7,8-tetrahydrofolate + L-methionine [RHEA:11172]
